G beta:gamma signalling through CDC42

Organism: Caenorhabditis elegans
Source: Reactome R-CEL-8964616

Inferred computationally, by protein orthology, from the curated human pathway; names of forms and residue numbers follow that pathway's proteins.

Parent pathway: G-protein beta:gamma signalling

PMID: 12887923

Steps in order:

Step 1: PAK1 binds ARHGEF6
pix-1 + Homologues of PAK1 → Active PAK1:ARHGEF6
Compartment: cytosol
Where:
  Homologues of PAK1 = any of PAK1 (max-2), PAK1 (pak-1)
  Active PAK1:ARHGEF6 = complex of pix-1, Homologues of PAK1
PMID: 12887923
Next: step 2

Step 2: PAK1:ARHGEF6 complex binds G-protein beta-gamma complex
Active PAK1:ARHGEF6 [cytosol] + G-protein beta-gamma complex [plasma membrane] → G-protein beta-gamma complex:Active PAK1:ARHGEF6 [plasma membrane]
Where:
  G-protein beta-gamma complex = complex of G-protein gamma subunit, GNB
  G-protein gamma subunit = any of gpc-1, gpc-2
  GNB = any of gpb-1, gpb-2
  G-protein beta-gamma complex:Active PAK1:ARHGEF6 = complex of Active PAK1:ARHGEF6, G-protein beta-gamma complex
PMID: 12887923
Follows, from another pathway: The Ligand:GPCR:Gi complex dissociates (in G alpha (i) signalling events); The Ligand:GPCR:Gz complex dissociates (in G alpha (z) signalling events); The Ligand:GPCR:Gq complex dissociates (in G alpha (q) signalling events); The Ligand:GPCR:G12/13 complex dissociates (in G alpha (12/13) signalling events); Thrombin-activated PARs:Gq (active) dissociate (in Thrombin signalling through proteinase activated receptors (PARs)); Thrombin-activated PARs:G12/13 (active) dissociate (in Thrombin signalling through proteinase activated receptors (PARs))
Next: step 3

Step 3: CDC42 binds GNB/GNG:PAK1:ARHGEF6 complex
CDC42 (cdc-42) + G-protein beta-gamma complex:Active PAK1:ARHGEF6 → G-protein beta-gamma complex:PAK1:ARHGEF6:CDC42
Compartment: plasma membrane
Where:
  G-protein beta-gamma complex:PAK1:ARHGEF6:CDC42 = complex of CDC42 (cdc-42), G-protein beta-gamma complex:Active PAK1:ARHGEF6
PMID: 12887923
Next: step 4

Step 4: CDC42 in GNB/GNG:PAK1:ARHGEF6:CDC42 is activated
G-protein beta-gamma complex:PAK1:ARHGEF6:CDC42 → G-protein beta-gamma complex:Active PAK1:ARHGEF6:Active CDC42
Compartment: plasma membrane
Catalysed by: G-protein beta-gamma complex:PAK1:ARHGEF6:CDC42, guanyl-nucleotide exchange factor activity (active unit: pix-1)
Where:
  G-protein beta-gamma complex:Active PAK1:ARHGEF6:Active CDC42 = complex of CDC42:GTP, G-protein beta-gamma complex:Active PAK1:ARHGEF6
  CDC42:GTP = complex of CDC42 (cdc-42), GTP
PMID: 12887923
Next: step 5

Step 5: PAK1 in GNB/GNG:PAK1:ARHGEF6:Active CDC42 is activated
G-protein beta-gamma complex:Active PAK1:ARHGEF6:Active CDC42 → G-protein beta-gamma complex:Active PAK1:ARHGEF6:Active CDC42
Compartment: plasma membrane
PMID: 12887923
Next: step 6

Step 6: Active PAK1 and Active CDC42 dissociates from GNB/GNG:PAK1:ARHGEF6:CDC42 complex
G-protein beta-gamma complex:Active PAK1:ARHGEF6:Active CDC42 [plasma membrane] → pix-1 [cytosol] + Homologues of PAK1 [cytosol] + CDC42:GTP [plasma membrane] + G-protein beta-gamma complex [plasma membrane]
PMID: 12887923

Genes (8): cdc-42, gpb-1, gpb-2, gpc-1, gpc-2, max-2, pak-1, pix-1